Peptidoglycan recycling in Neorhizobium alkalisoli

Class: Cell wall biogenesis. Proteins placed by automatic annotation (unreviewed entries).

Member: anhydro-N-acetylmuramic acid kinase (EC 2.7.1.170). Genes: anmK (FHW37_10148, A0A561R6L8)
  1,6-anhydro-N-acetyl-beta-muramate + ATP + H2O = N-acetyl-D-muramate 6-phosphate + ADP + H(+) [RHEA:24952]
Member: N-acetylmuramic acid 6-phosphate etherase (EC 4.2.1.126). Genes: murQ (FHW37_10154, A0A561R6L9)
  N-acetyl-D-muramate 6-phosphate + H2O = N-acetyl-D-glucosamine 6-phosphate + (R)-lactate [RHEA:26410]
